CTP biosynthesis via de novo pathway in Saccharomyces cerevisiae x Saccharomyces kudriavzevii VIN7

Class: Pyrimidine metabolism. Proteins placed by automatic annotation (unreviewed entries).

Sub-pathway: CTP from UDP
Step 2 of 2: CTP synthase (glutamine hydrolyzing) (EC 6.3.4.2). Genes: VIN7_2757 (H0GIV1), VIN7_8121 (H0GX44)
  UTP + L-glutamine + ATP + H2O = CTP + L-glutamate + ADP + phosphate + 2 H(+) [RHEA:26426]
